Phytohormone action > ethylene > perception and signal transduction > signal transducer (EIN3/EIL)
Petunia axillaris, MapMan bin assignment (PLAZA 5.0)

Identifier: 11.5.2.8
Parent bin: Phytohormone action > ethylene > perception and signal transduction

Genes assigned to this bin (7):
Peaxi162Scf00342g00073 Peaxi162Scf00422g00512 Peaxi162Scf00526g00042 Peaxi162Scf00559g00420 Peaxi162Scf00593g00325 Peaxi162Scf00773g00012 Peaxi162Scf01084g00017
